# Nutrient uptake > metal homeostasis > iron > chelation-based strategy uptake > phytosiderophore biosynthesis > nicotianamine synthase

Organism: Brassica rapa
Source: MapMan bin assignment (PLAZA 5.0)

Genes assigned to this bin (9):
BraA01t01729Z, BraA01t02886Z, BraA02t05999Z, BraA02t07018Z, BraA03t09568Z, BraA05t19117Z, BraA06t23808Z, BraA10t43424Z, BraA10t45162Z

Identifier: 25.4.2.2.1.1
Parent bin: Nutrient uptake > metal homeostasis > iron > chelation-based strategy uptake > phytosiderophore biosynthesis
